Glycerophospholipid metabolism in Litorivita pollutaquae

Class: Membrane lipid metabolism. Proteins placed by automatic annotation (unreviewed entries).

Member: glycerol-3-phosphate dehydrogenase [NAD(P)(+)] (EC 1.1.1.94); glycerol-3-phosphate dehydrogenase (NAD(+)) (EC 1.1.1.8). Genes: gpsA (DI396_15910, A0A2V4NNX5)
  sn-glycerol 3-phosphate + NAD(+) = dihydroxyacetone phosphate + NADH + H(+) [RHEA:11092]
  sn-glycerol 3-phosphate + NADP(+) = dihydroxyacetone phosphate + NADPH + H(+) [RHEA:11096]
